Path2Models BMID000000141714: Butanoate metabolism
Organism: Anoxybacillus flavithermus (strain DSM 21510 / WK1)
26 reactions and 35 genes.
The model assigns no subsystems; reactions are grouped by the KEGG pathway of their KEGG reaction, so a group may be only a fragment of its pathway. Arrows are two-way because the pipeline did not curate directions.

- H2O + crotonoyl-CoA(4-) <=> (S)-3-hydroxybutanoyl-CoA(4-) in the intracellular. (S)-3-Hydroxybutanoyl-CoA hydro-lyase (EC 4.2.1.-, 4.2.1.116, 4.2.1.17, 4.2.1.55), encoded by AFLV_RS03235 or MetaCyc_GHEO_215_MONOMER or MetaCyc_GHEO_640_MONOMER or MetaCyc_GHEO_1418_MONOMER or MetaCyc_GHEO_1914_MONOMER. KEGG R03026.
- H(+) + acetoacetyl-CoA(4-) + NADPH <=> (S)-3-hydroxybutanoyl-CoA(4-) + NADP(+) in the intracellular. (S)-3-Hydroxybutanoyl-CoA:NADP+ oxidoreductase (EC 1.1.1.157, 1.1.1.35), encoded by AFLV_RS07985 or AFLV_RS14240. KEGG R01976.
- H(+) + NADH(2-) + acetoacetyl-CoA(4-) <=> (S)-3-hydroxybutanoyl-CoA(4-) + NAD(+) in the intracellular. (S)-3-Hydroxybutanoyl-CoA:NAD+ oxidoreductase (EC 1.1.1.157, 1.1.1.211, 1.1.1.35), encoded by AFLV_RS07985 or AFLV_RS14240. KEGG R01975.
- H(+) + NADH(2-) + butanoyl-CoA <=> butanal + CoA + NAD(+) in the intracellular. butanal:NAD+ oxidoreductase (CoA-acylating) (EC 1.2.1.10, 1.2.1.57), encoded by adhE. KEGG R01172.
- H(+) + NADH(2-) + butanal <=> butan-1-ol + NAD(+) in the intracellular. R03544 (EC 1.1.1.-), encoded by AFLV_RS12440. KEGG R03544.
- H(+) + butanal + NADPH <=> butan-1-ol + NADP(+) in the intracellular. R03545 (EC 1.1.1.-), encoded by AFLV_RS12440. KEGG R03545.
- 2 H(+) + succinate(2-) + NADPH <=> 4-oxobutanoate + H2O + NADP(+) in the intracellular. Succinate-semialdehyde:NADP+ oxidoreductase (EC 1.2.1.16, 1.2.1.79), encoded by MetaCyc_GHEO_1257_MONOMER. KEGG R00714.
- H(+) + butanoyl-CoA + NADPH <=> butanal + CoA + NADP(+) in the intracellular. butanal:NADP+ oxidoreductase (CoA-acylating) (EC 1.2.1.10, 1.2.1.57), no gene assigned. KEGG R01173.
- 4-oxobutanoate + L-glutamate <=> 4-aminobutanoate + 2-oxoglutarate in the intracellular. 4-aminobutanoate:2-oxoglutarate aminotransferase (EC 2.6.1.19), encoded by gabT or MetaCyc_GHEO_1314_MONOMER. KEGG R01648.
- 4-oxobutanoate + L-alanine zwitterion <=> 4-aminobutanoate + pyruvate in the intracellular. 4-aminobutyrate transaminase (pyruvate dependent) (EC 2.6.1.-, 2.6.1.96), encoded by gabT. KEGG R10178.
- H(+) + 2 pyruvate <=> CO(2) + 2-acetyllactate in the intracellular. pyruvate:pyruvate acetaldehydetransferase (decarboxylating) (EC 2.2.1.6, 4.1.3.18), encoded by ilvB or ilvN or AFLV_RS06650 or MetaCyc_GHEO_666_MONOMER or MetaCyc_GHEO_667_MONOMER. KEGG R00006, R00226.
- H(+) + CO(2) + reduced ferredoxin + acetyl-CoA(4-) <=> CoA + oxidized ferredoxin + pyruvate in the intracellular. pyruvate:ferredoxin 2-oxidoreductase (CoA-acetylating) (EC 1.2.7.-, 1.2.7.1), encoded by lpdA or lpdA or AFLV_RS09880 or AFLV_RS09885 or pdhA or pflB. KEGG R01196.
- CoA + pyruvate <=> acetyl-CoA(4-) + formate in the intracellular. Acetyl-CoA:formate C-acetyltransferase (EC 1.97.1.4, 2.3.1.54), encoded by pflB or lpdA or lpdA or AFLV_RS09880 or AFLV_RS09885 or pdhA or MetaCyc_GHEO_2882_MONOMER. KEGG R00212.
- CoA + acetoacetyl-CoA(4-) <=> 2 acetyl-CoA(4-) in the intracellular. Acetyl-CoA:acetyl-CoA C-acetyltransferase (EC 2.3.1.16, 2.3.1.9), encoded by AFLV_RS14245. KEGG R00238.
- acetoacetate + acetyl-CoA(4-) <=> (3S)-3-hydroxy-3-methylglutaryl-CoA(5-) in the intracellular. (S)-3-hydroxy-3-methylglutaryl-CoA acetoacetate-lyase (acetyl-CoA-forming) (EC 4.1.3.4), encoded by AFLV_RS01095 or MetaCyc_GHEO_214_MONOMER. KEGG R01360.
- acetyl-CoA(4-) + 4-hydroxybutyrate <=> 4-hydroxybutyryl-CoA(4-) + acetate in the intracellular. acetyl-CoA: 4-hydroxybutanoate CoA transferase (EC 2.8.3.-), no gene assigned. KEGG R05336.
- H2O + vinylacetyl-CoA(4-) <=> 4-hydroxybutyryl-CoA(4-) in the intracellular. 4-hydroxybutanoyl-CoA hydro-lyase (EC 4.2.1.120), no gene assigned. KEGG R05337.
- acetyl-CoA(4-) + butyrate <=> butanoyl-CoA + acetate in the intracellular. Butanoyl-CoA:acetate CoA-transferase (EC 2.8.3.8), no gene assigned. KEGG R01179.
- CoA + butanoyl phosphate(2-) <=> butanoyl-CoA + phosphate in the intracellular. butanoyl-CoA:phosphate butanoyltransferase (EC 2.3.1.19), encoded by yqiS or MetaCyc_GHEO_1033_MONOMER. KEGG R01174.
- 2 H(+) + NADH(2-) + succinate(2-) <=> 4-oxobutanoate + H2O + NAD(+) in the intracellular. Succinate-semialdehyde:NAD+ oxidoreductase (EC 1.2.1.16, 1.2.1.24), encoded by MetaCyc_GHEO_1257_MONOMER. KEGG R00713.
- H(+) + NADH(2-) + 4-oxobutanoate <=> 4-hydroxybutyrate + NAD(+) in the intracellular. 4-Hydroxybutanoate:NAD+ oxidoreductase (EC 1.1.1.61), encoded by MetaCyc_GHEO_2903_MONOMER. KEGG R01644.
- diphosphate(3-) + acetoacetyl-CoA(4-) + AMP <=> CoA + acetoacetate + ATP in the intracellular. Acetoacetate:CoA ligase (AMP-forming) (EC 6.2.1.16), encoded by AFLV_RS06840. KEGG R01357.
- ATP + butyrate <=> butanoyl phosphate(2-) + ADP in the intracellular. ATP:butanoate 1-phosphotransferase (EC 2.7.2.7), encoded by buk or MetaCyc_GHEO_1035_MONOMER. KEGG R01688.
- succinate(2-) + Ubiquinone <=> Ubiquinol + fumarate(2-) in the intracellular. Succinate:ubiquinone oxidoreductase (EC 1.3.5.1), encoded by AFLV_RS03305 or sdhA or sdhB. KEGG R02164.
- crotonoyl-CoA(4-) <=> vinylacetyl-CoA(4-) in the intracellular. Vinylacetyl-CoA delta3-delta2-isomerase (EC 5.3.3.3), no gene assigned. KEGG R03031.
- H2O + crotonoyl-CoA(4-) <=> (R)-3-hydroxybutanoyl-CoA(4-) in the intracellular. (3R)-3-Hydroxybutanoyl-CoA hydro-lyase (EC 1.1.1.36, 4.2.1.55), no gene assigned. KEGG R03027.

Genes: AFLV_RS03235, MetaCyc_GHEO_215_MONOMER, MetaCyc_GHEO_640_MONOMER, MetaCyc_GHEO_1418_MONOMER, MetaCyc_GHEO_1914_MONOMER, AFLV_RS14245, AFLV_RS01095, MetaCyc_GHEO_214_MONOMER, gabT, MetaCyc_GHEO_1314_MONOMER, ilvB, ilvN, AFLV_RS06650, MetaCyc_GHEO_666_MONOMER, MetaCyc_GHEO_667_MONOMER, AFLV_RS07985, AFLV_RS14240, pflB, lpdA, AFLV_RS09880, AFLV_RS09885, pdhA, MetaCyc_GHEO_2882_MONOMER, AFLV_RS06840, yqiS, MetaCyc_GHEO_1033_MONOMER, adhE, AFLV_RS12440, buk, MetaCyc_GHEO_1035_MONOMER, AFLV_RS03305, sdhA, sdhB, MetaCyc_GHEO_1257_MONOMER, MetaCyc_GHEO_2903_MONOMER